# Biosynthesis of vancomycin group antibiotics - Mesorhizobium japonicum MAFF 303099
KEGG pathway mlo01055
Organism: Mesorhizobium japonicum MAFF 303099 (Prokaryotes > Bacteria > Alphaproteobacteria > Mesorhizobium)
Genes are placed on KEGG's reference pathway by orthology. The organism may not use every step.
Class: Metabolism > Metabolism of terpenoids and polyketides

[Reactions]
* dTDP-glucose => dTDP-4-oxo-6-deoxy-D-glucose. dTDP-glucose <=> dTDP-4-oxo-6-deoxy-D-glucose + H2O (R06513, EC 4.2.1.46). Catalysed by dTDP-glucose 4,6-dehydratase: mlr7552.
* (S)-4-Hydroxymandelate => 4-Hydroxyphenylglyoxylate. (S)-4-Hydroxymandelate + Oxygen <=> 4-Hydroxyphenylglyoxylate + Hydrogen peroxide (R06633, EC 1.1.3.46). Catalysed by 4-hydroxymandelate oxidase: mll4732.
